Amino acid metabolism > biosynthesis > glutamate family > glutamate-derived amino acids
Oryza alta, MapMan bin assignment (PLAZA 5.0)

Identifier: 4.1.1.1
Parent bin: Amino acid metabolism > biosynthesis > glutamate family
Child terms with annotated genes: Amino acid metabolism > biosynthesis > glutamate family > glutamate-derived amino acids > ornithine (17); Amino acid metabolism > biosynthesis > glutamate family > glutamate-derived amino acids > arginine (9); Amino acid metabolism > biosynthesis > glutamate family > glutamate-derived amino acids > gamma-aminobutyrate (GABA) (11); Amino acid metabolism > biosynthesis > glutamate family > glutamate-derived amino acids > proline (8)

Amino acid metabolism > biosynthesis > glutamate family > glutamate-derived amino acids > ornithine (17):
GWHGAZTO019887, GWHGAZTO080443, GWHGAZTO023373, GWHGAZTO074881, GWHGAZTO024763, GWHGAZTO081610, GWHGAZTO009186, GWHGAZTO030788, GWHGAZTO001810, GWHGAZTO025499, GWHGAZTO032564, GWHGAZTO071537, GWHGAZTO044781, GWHGAZTO092300, GWHGAZTO075469, GWHGAZTO020192, GWHGAZTO071842

Amino acid metabolism > biosynthesis > glutamate family > glutamate-derived amino acids > arginine (9):
- GWHGAZTO071963
- GWHGAZTO066056
- GWHGAZTO003459
- GWHGAZTO023638
- GWHGAZTO020329
- GWHGAZTO071993
- GWHGAZTO020355
- GWHGAZTO014151
- GWHGAZTO073816

Amino acid metabolism > biosynthesis > glutamate family > glutamate-derived amino acids > gamma-aminobutyrate (GABA) (11):
- GWHGAZTO001388
- GWHGAZTO022979
- GWHGAZTO022980
- GWHGAZTO026407
- GWHGAZTO029795
- GWHGAZTO029801
- GWHGAZTO048879
- GWHGAZTO076319
- GWHGAZTO079480
- GWHGAZTO079491
- GWHGAZTO095503

Amino acid metabolism > biosynthesis > glutamate family > glutamate-derived amino acids > proline (8):
- GWHGAZTO059252
- GWHGAZTO006915
- GWHGAZTO005965
- GWHGAZTO025707
- GWHGAZTO035170
- GWHGAZTO075658
- GWHGAZTO058268
- GWHGAZTO084095
